L-isoleucine biosynthesis in Aspergillus heteromorphus CBS 117.55

Class: Amino-acid biosynthesis. Proteins placed by automatic annotation (unreviewed entries).

Sub-pathway: 2-oxobutanoate from L-threonine
Step 1 of 1: threonine ammonia-lyase (EC 4.3.1.19). Genes: BO70DRAFT_360895 (A0A317WM14)
  L-threonine = 2-oxobutanoate + NH4(+) [RHEA:22108]

Sub-pathway: L-isoleucine from 2-oxobutanoate
Step 1 of 4: acetolactate synthase (EC 2.2.1.6). Genes: BO70DRAFT_348882 (A0A317X2E2)
  2 pyruvate + H(+) = (2S)-2-acetolactate + CO2 [RHEA:25249]
Step 2 of 4: ketol-acid reductoisomerase (NADP(+)) (EC 1.1.1.86); ketol-acid reductoisomerase [NAD(P)(+)] (EC 1.1.1.383). Genes: BO70DRAFT_360077 (A0A317WQ97)
  (2R)-2,3-dihydroxy-3-methylbutanoate + NADP(+) = (2S)-2-acetolactate + NADPH + H(+) [RHEA:22068]
  (2R,3R)-2,3-dihydroxy-3-methylpentanoate + NADP(+) = (S)-2-ethyl-2-hydroxy-3-oxobutanoate + NADPH + H(+) [RHEA:13493]
Step 3 of 4: dihydroxy-acid dehydratase (EC 4.2.1.9). Genes: BO70DRAFT_387950 (A0A317W1U9)
  (2R)-2,3-dihydroxy-3-methylbutanoate = 3-methyl-2-oxobutanoate + H2O [RHEA:24809]
  (2R,3R)-2,3-dihydroxy-3-methylpentanoate = (S)-3-methyl-2-oxopentanoate + H2O [RHEA:27694]
Step 3 of 4: dihydroxy-acid dehydratase (EC 4.2.1.9). Genes: BO70DRAFT_364910 (A0A317VG09), BO70DRAFT_431134 (A0A317VNJ2)
  (2R,3R)-2,3-dihydroxy-3-methylpentanoate = (S)-3-methyl-2-oxopentanoate + H2O [RHEA:27694]
  (2R)-2,3-dihydroxy-3-methylbutanoate = 3-methyl-2-oxobutanoate + H2O [RHEA:24809]

Not placed at a step:
Other members. Genes: BO70DRAFT_386453 (A0A317WII2)
